Oxidative phosphorylation in Pelistega suis

Class: Energy metabolism. Proteins placed by automatic annotation (unreviewed entries).

Member: cytochrome-c oxidase (EC 7.1.1.9). Genes: ccoN (HKX39_09550, A0A849PBY6)
  4 Fe(II)-[cytochrome c] + O2 + 8 H(+)(in) = 4 Fe(III)-[cytochrome c] + 2 H2O + 4 H(+)(out) [RHEA:11436]
Other members. Genes: ccoP (HKX39_09565, A0A849P4C2)
